A KEGG organism pathway
Organism: Paraburkholderia caribensis (Prokaryotes > Bacteria > Betaproteobacteria > Paraburkholderia)
Genes are placed on KEGG's reference pathway by orthology. The organism may not use every step.

## Reactions
  L-4-Hydroxyphenylglycine + L-Arginine + L-Serine => Nocardicin G. 5 ATP + 3 L-4-Hydroxyphenylglycine + L-Arginine + L-Serine + H2O <=> 5 AMP + 5 Diphosphate + Nocardicin G + L-4-Hydroxyphenylglycyl-L-arginine (R10880). Catalysed by MbtH protein: K788_0001106.
  L-Aspartate => 4-Phospho-L-aspartate. ATP + L-Aspartate <=> ADP + 4-Phospho-L-aspartate (R00480, EC 2.7.2.4). Catalysed by aspartate kinase: K788_0005648, K788_0003720.
  Sulfate => Adenylyl sulfate. ATP + Sulfate <=> Diphosphate + Adenylyl sulfate (R00529, EC 2.7.7.4). Catalysed by sulfate adenylyltransferase subunit 1: K788_0008372; sulfate adenylyltransferase subunit 2: K788_0008371.
  Pyruvate + L-Aspartate 4-semialdehyde => (2S,4S)-4-Hydroxy-2,3,4,5-tetrahydrodipicolinate. L-Aspartate 4-semialdehyde + Pyruvate <=> (2S,4S)-4-Hydroxy-2,3,4,5-tetrahydrodipicolinate + H2O (R10147, EC 4.3.3.7). Catalysed by 4-hydroxy-tetrahydrodipicolinate synthase: K788_00036745, K788_0000604, K788_0007513, K788_0007057, K788_0002075, K788_0005986.
  (2S,4S)-4-Hydroxy-2,3,4,5-tetrahydrodipicolinate => 2,3,4,5-Tetrahydrodipicolinate. 2,3,4,5-Tetrahydrodipicolinate + NAD+ + H2O <=> (2S,4S)-4-Hydroxy-2,3,4,5-tetrahydrodipicolinate + NADH + H+ (R04198, EC 1.17.1.8). Catalysed by 4-hydroxy-tetrahydrodipicolinate reductase: K788_0006902.
  (2S,4S)-4-Hydroxy-2,3,4,5-tetrahydrodipicolinate => 2,3,4,5-Tetrahydrodipicolinate. 2,3,4,5-Tetrahydrodipicolinate + NADP+ + H2O <=> (2S,4S)-4-Hydroxy-2,3,4,5-tetrahydrodipicolinate + NADPH + H+ (R04199, EC 1.17.1.8). Catalysed by 4-hydroxy-tetrahydrodipicolinate reductase: K788_0006902.

## Other genes on the map
  K788_0005650: Aspartate-semialdehyde dehydrogenase [K00133; EC 1.2.1.11]
  K788_0000962: Aspartate-semialdehyde dehydrogenase [K00133; EC 1.2.1.11]

This pathway is Monobactam biosynthesis - Paraburkholderia caribensis.
KEGG pathway bcai00261
Class: Metabolism > Biosynthesis of other secondary metabolites

Monobactams are beta-lactam antibiotics containing a monocyclic beta-lactam nucleus, which is structurally different from penicillin and cephalosporin core structures with another fused ring. This diagram shows biosynthesis of nocardicin A, a naturally occurring monobactam, via the pentapeptide formed by condensation of L-4-hydroxyphenylglycine (L-pHPG), L-arginine and L-serine. Other naturally occurring monobactams are also shown but the biosynthetic pathway is not yet fully characterized. Sulfazecin and other 3-aminomonobactamic acid derivatives are derived from serine or threonine, and tabtoxinine-beta-lactam is a phytotoxin. Aztreonam, a synthetic monobactam originally isolated as SQ 26,180 from Chromobacterium violaceum, is the first clinically used monobactam.
